TCA cycle in Arthrobacter alpinus A3

Genome GCF_000755585.2 (Actinomycetota); 11 of 16 orthologous groups present.

- GltA, Citrate synthase (COG0372; EC 2.3.3.16): MB46_RS04365 (WP_044571917.1, 379 aa), MB46_RS12500 (WP_044572547.1, 427 aa)
- AcnA, Aconitase A (COG1048; EC 4.2.1.3): MB46_RS07880 (WP_044570720.1, 942 aa)
- IcdM, Isocitrate dehydrogenase (COG2838; EC 1.1.1.42): MB46_RS01700 (WP_044572984.1, 740 aa)
- LeuB, Isocitrate dehydrogenase (COG0473; EC 1.1.1.42): MB46_RS06125 (WP_157884053.1, 386 aa), MB46_RS10055 (WP_044579448.1, 360 aa)
- SucA, 2-oxoglutarate dehydrogenase complex, dehydrogenase (E1) component (COG0567; EC 1.2.4.2): MB46_RS11200 (WP_058945617.1, 1262 aa)
- SucD, Succinyl-CoA synthetase, alpha subunit (COG0074; EC 6.2.1.5): MB46_RS01085 (WP_044576971.1, 300 aa)
- SucC, Succinyl-CoA synthetase, beta subunit (COG0045; EC 6.2.1.5): MB46_RS01080 (WP_044576968.1, 389 aa)
- SdhA, Succinate dehydrogenase, flavoprotein subunit (COG1053; EC 1.3.5.1): MB46_RS01920 (WP_044570602.1, 599 aa)
- SdhB/FrdB, Succinate dehydrogenase, Fe-S protein subunit (COG0479; EC 1.3.5.1): MB46_RS01915 (WP_044570600.1, 263 aa)
- FumC, Fumarase hydratase, class II (COG0114; EC 4.2.1.2): MB46_RS02190 (WP_074711577.1, 476 aa)
- Mdh, Malate dehydrogenase (COG0039; EC 1.1.1.37): MB46_RS12740 (WP_044578264.1, 331 aa)
Not found in this genome: AcnB (COG1049), Icd (COG0538), TtdA (COG1951), FumA (COG1838), AllD (COG2055)
